A KEGG organism pathway
Organism: Phocoena sinus (vaquita) (Eukaryotes > Animals > Mammals > Artiodactyla)
The steps and any description are KEGG's general ones. This genome's genes are matched to them by orthology.

## Interactions and regulation (reference wiring, genes placed by orthology)
Key: -> activation, -| inhibition, => induced expression, =| repressed expression, --- binding, -+- dissociation, ..> indirect effect, -/- lost interaction, ... state change.
GDP --- HRAS group (HRAS, KRAS, NRAS, MRAS, RRAS, RRAS2, 116751649 [HRAS], 116750736 [RRAS2], 116751676 [RRAS2])
NF1 -> HRAS group
HRAS group -> RASSF1; RASSF5; TIAM1; PIK3CD group (PIK3CD, PIK3CB, PIK3CA, PIK3R1, PIK3R2, 116742613 [PIK3R1_2_3]); AFDN; RAF1; RALGDS; RGL1; RGL2; PLCE1; RIN1; RALBP1
HRAS group -| BRAP; RAPGEF5
RASSF5 -> STK4
RASSF1 -> STK4; TIAM1
RASSF1 --- RASSF5
STK4 --- STK4
TIAM1 -> RAC1 group (RAC1, RAC2, RAC3, 116761737 [RAC1])
RAC1 group -> PAK1 group (PAK1, PAK2, PAK3, PAK4, PAK5, PAK6); RHOA
PIK3CD group -> RAC1 group
PIK3CD group -> Phosphatidylinositol-3,4,5-trisphosphate
Phosphatidylinositol-3,4,5-trisphosphate -> TIAM1; AKT2/AKT1/AKT3
AKT2/AKT1/AKT3 -> IKBKG/CHUK/IKBKB
AKT2/AKT1/AKT3 -| BAD; RALGAPA2/RALGAPA1/RALGAPB (phosphorylation)
AKT2/AKT1/AKT3 -| FOXO4
BAD -| BCL2L1
IKBKG/CHUK/IKBKB -> NFKB1/RELA
RALGAPA2/RALGAPA1/RALGAPB -| RALA/RALB
RALA/RALB -> MAPK8/MAPK9/MAPK10; EXOC2; PLD2/PLD1; RALBP1
EXOC2 -> TBK1
TBK1 -> REL
RALBP1 -> CDC42; RAC1 group
CDC42 -> MAPK8/MAPK9/MAPK10
FOXO4 -> FASLG
RGL2 -> RALA/RALB
RGL1 -> RALA/RALB
RALGDS -> RALA/RALB
RAF1 -> MAP2K1/MAP2K2 (phosphorylation)
MAP2K1/MAP2K2 -> MAPK1/MAPK3 (phosphorylation)
MAPK1/MAPK3 -> PLA1A group (PLA1A, PLA2G1B, PLA2G3, PLA2G2D, PLA2G5, PLA2G12B, PLA2G2F, PLA2G2C, PLA2G12A, PLA2G4D, PLA2G4E, PLA2G4F, PLA2G4A, PLA2G6, 116739588 [PLA2G], 116747819 [PLA2G4], 116758041 [PLA2G16]); ELK1; ETS1/ETS2
RAPGEF5 -> RAP1A group (RAP1A, RAP1B, 116753261 [RAP1B], 116757757 [RAP1B])
BRAP -| KSR1/KSR2
PLCE1 -> Diacylglycerol; D-myo-Inositol 1,4,5-trisphosphate
Diacylglycerol -> PRKCA/PRKCB/PRKCG
RALBP1 -> ARF6
ARF6 -> RAC1/116761737 [RAC1]
RIN1 -> ABL1/ABL2; RAB5A/RAB5B/RAB5C
RASA1 group (RASA1, RASA2, RASA3, RASA4B, SYNGAP1, RASAL1, RASAL2, RASAL3) -> HRAS group
EGF group (EGF, TGFA, FGF1, FGF2, FGF8, FGF20, FGF16, FGF7, FGF18, FGF22, FGF10, FGF5, FGF17, FGF4, FGF3, FGF6, FGF19, FGF21, FGF23, NGF, BDNF, NTF3, NTF4, IGF1, IGF2, PDGFA, PDGFB, PDGFC, PDGFD, CSF1, KITLG, FLT3LG, VEGFA, VEGFB, PGF, VEGFC, VEGFD, HGF, ANGPT1, ANGPT2, ANGPT4, EFNA1, EFNA3, EFNA4, EFNA5, EFNA2, 116758288 [FGF2], 116758168 [INS]) -> EGFR group (EGFR, FGFR1, FGFR2, FGFR3, FGFR4, NGFR, NTRK1, NTRK2, INSR, IGF1R, PDGFRA, PDGFRB, CSF1R, KIT, FLT3, FLT1, FLT4, KDR, MET, TEK, EPHA2)
EGFR group -> SHC1 group (SHC1, SHC2, SHC3, SHC4)
SHC1 group --- GRB2
GRB2 --- GAB1/GAB2; PTPN11/116744012 [PTPN11]
GRB2 -> SOS2/SOS1
SOS2/SOS1 -> HRAS group
HTR7 -> GNB1 group (GNB1, GNB2, GNB3, GNB4, GNB5, GNG2, GNG3, GNG4, GNG5, GNG7, GNG8, GNG10, GNG11, GNG12, GNG13, GNGT1, GNGT2, 116743126 [GNG5], 116763781 [GNG5], 116744006 [GNG10])
HTR7 -> 3',5'-Cyclic AMP; Calcium cation (indirect effect)
3',5'-Cyclic AMP -> PRKACA/PRKACB
PRKACA/PRKACB -> RASGRF1/RASGRF2 (phosphorylation)
RASGRF1/RASGRF2 -> HRAS group
GNB1 group -> RASGRF1/RASGRF2
Calcium cation -> CALM3 group (CALM3, CALML4, CALM1, CALM2, 116749119 [CALM], 116749952 [CALM], 116762110 [CALM])
CALM3 group -> RASGRF1/RASGRF2
116764531 [ZAP70] -> LAT
LAT -> PLCG1/PLCG2
PLCG1/PLCG2 -> Diacylglycerol
Diacylglycerol -> RASGRP1 group (RASGRP1, RASGRP2, RASGRP3, RASGRP4) (indirect effect)
RASGRP1 group -> HRAS group
GTP --- HRAS group
SHOC2 --- HRAS group; RAF1
SOS2/SOS1 -> KRAS group (HRAS, KRAS, NRAS, 116751649 [HRAS]); MRAS
MRAS -> RASSF5; PIK3CD group; AFDN; RAPGEF5
KRAS group -> RASSF5; TIAM1; PIK3CD group; AFDN; RAF1; BRAP; RALGDS; PLCE1; RIN1
RASGRP1 group -> KRAS group
RASGRF1 -> KRAS group; MRAS; RRAS
RRAS -> RASSF5; PIK3CD group; RAF1; RALGDS; PLCE1; RALBP1

## Genes
PIK3CD (116751286): phosphatidylinositol 4,5-bisphosphate 3-kinase catalytic subunit delta isoform isoform X1 [K00922; EC 2.7.1.153]
PIK3CB (116752953): phosphatidylinositol 4,5-bisphosphate 3-kinase catalytic subunit beta isoform isoform X1 [K00922; EC 2.7.1.153]
PIK3CA (116752990): phosphatidylinositol 4,5-bisphosphate 3-kinase catalytic subunit alpha isoform [K00922; EC 2.7.1.153]
PLA2G1B (116739033): phospholipase A2 [K01047; EC 3.1.1.4]
PLA2G3 (116739333): group 3 secretory phospholipase A2 [K01047; EC 3.1.1.4]
116739588: group IIE secretory phospholipase A2-like [K01047; EC 3.1.1.4]
PLA2G2D (116739595): group IID secretory phospholipase A2 [K01047; EC 3.1.1.4]
PLA2G5 (116739599): calcium-dependent phospholipase A2 [K01047; EC 3.1.1.4]
PLA2G12B (116741866): group XIIB secretory phospholipase A2-like protein isoform X1 [K01047; EC 3.1.1.4]
PLA2G2F (116753752): LOW QUALITY PROTEIN: group IIF secretory phospholipase A2 [K01047; EC 3.1.1.4]
PLA2G2C (116753850): putative inactive group IIC secretory phospholipase A2 [K01047; EC 3.1.1.4]
PLA2G12A (116754536): group XIIA secretory phospholipase A2 [K01047; EC 3.1.1.4]
PLD2 (116746315): phospholipase D2 isoform X1 [K01115; EC 3.1.4.4]
PLD1 (116753650): phospholipase D1 isoform X1 [K01115; EC 3.1.4.4]
PLCG1 (116740089): 1-phosphatidylinositol 4,5-bisphosphate phosphodiesterase gamma-1 isoform X1 [K01116; EC 3.1.4.11]
BAD (116758242): bcl2-associated agonist of cell death [K02158]
CALM3 (116744236): calmodulin-3 [K02183]
CALML4 (116748386): LOW QUALITY PROTEIN: calmodulin-like protein 4 [K02183]
CALM1 (116748713): calmodulin-1 isoform X1 [K02183]
116749119: calmodulin-like [K02183]
116749952: calmodulin-like protein 3 [K02183]
116762110: calmodulin-1-like [K02183]
CALM2 (116764310): calmodulin-2 [K02183]
NFKB1 (116754222): nuclear factor NF-kappa-B p105 subunit isoform X1 [K02580]
NGF (116754467): beta-nerve growth factor [K02582]
NGFR (116745757): tumor necrosis factor receptor superfamily member 16 [K02583]
116742613: phosphoinositide-3-kinase regulatory subunit alpha/beta/delta [K02649]
PIK3R1 (116750604): phosphatidylinositol 3-kinase regulatory subunit alpha isoform X1 [K02649]
PIK3R2 (116751944): phosphatidylinositol 3-kinase regulatory subunit beta [K02649]
PRKCA (116745476): protein kinase C alpha type [K02677; EC 2.7.11.13]
ETS1 (116757412): protein C-ets-1 isoform X1 [K02678]
116751649: uncharacterized protein LOC116751649 [K02833]
HRAS (116757893): GTPase HRas isoform X1 [K02833]
SOS2 (116747062): son of sevenless homolog 2 [K03099]
SOS1 (116764289): son of sevenless homolog 1 isoform X1 [K03099]
NTRK1 (116756746): high affinity nerve growth factor receptor isoform X1 [K03176; EC 2.7.10.1]
HTR7 (116741693): 5-hydroxytryptamine receptor 7 isoform X1 [K04163]
PRKACA (116751566): cAMP-dependent protein kinase catalytic subunit alpha [K04345; EC 2.7.11.11]
PRKACB (116754197): cAMP-dependent protein kinase catalytic subunit beta isoform X1 [K04345; EC 2.7.11.11]
GNG12 (116756875): guanine nucleotide-binding protein G(I)/G(S)/G(O) subunit gamma-12 [K04347]
RASGRF1 (116749229): ras-specific guanine nucleotide-releasing factor 1 isoform X1 [K04349]
RASGRP1 (116749524): RAS guanyl-releasing protein 1 isoform X1 [K04350]
RASA1 (116750787): ras GTPase-activating protein 1 isoform X1 [K04352]
RAP1A (116755898): ras-related protein Rap-1A isoform X1 [K04353]
BDNF (116758559): brain-derived neurotrophic factor isoform X1 [K04355]
NTF3 (116760719): neurotrophin-3 [K04356]
EGF (116754608): pro-epidermal growth factor isoform X1 [K04357]
FGF8 (116741677): fibroblast growth factor 8 isoform X1 [K04358]
FGF20 (116746806): fibroblast growth factor 20 [K04358]
FGF16 (116747847): fibroblast growth factor 16 [K04358]
FGF7 (116749192): fibroblast growth factor 7 [K04358]
FGF18 (116750440): fibroblast growth factor 18 isoform X1 [K04358]
FGF22 (116750545): LOW QUALITY PROTEIN: fibroblast growth factor 22 [K04358]
FGF10 (116751461): fibroblast growth factor 10 [K04358]
FGF5 (116754298): fibroblast growth factor 5 [K04358]
FGF17 (116755801): fibroblast growth factor 17 isoform X1 [K04358]
FGF4 (116757391): fibroblast growth factor 4 [K04358]
FGF3 (116757392): fibroblast growth factor 3 [K04358]
FGF6 (116760979): fibroblast growth factor 6 [K04358]
PDGFA (116740378): platelet-derived growth factor subunit A isoform X1 [K04359]
NTRK2 (116755336): LOW QUALITY PROTEIN: BDNF/NT-3 growth factors receptor [K04360; EC 2.7.10.1]
EGFR (116759758): epidermal growth factor receptor isoform X1 [K04361; EC 2.7.10.1]
FGFR1 (116746732): LOW QUALITY PROTEIN: fibroblast growth factor receptor 1 [K04362; EC 2.7.10.1]
PDGFRA (116754045): platelet-derived growth factor receptor alpha isoform X1 [K04363; EC 2.7.10.1]
GRB2 (116746378): growth factor receptor-bound protein 2 [K04364]
RAF1 (116761625): RAF proto-oncogene serine/threonine-protein kinase isoform X1 [K04366; EC 2.7.11.1]
MAP2K1 (116747589): LOW QUALITY PROTEIN: dual specificity mitogen-activated protein kinase kinase 1 [K04368; EC 2.7.12.2]
MAP2K2 (116751189): dual specificity mitogen-activated protein kinase kinase 2 [K04369; EC 2.7.12.2]
MAPK1 (116738910): mitogen-activated protein kinase 1 [K04371; EC 2.7.11.24]
MAPK3 (116740620): mitogen-activated protein kinase 3 isoform X1 [K04371; EC 2.7.11.24]
ELK1 (116747944): ETS domain-containing protein Elk-1 [K04375]
FASLG (116739025): tumor necrosis factor ligand superfamily member 6 [K04389]
RAC1 (116739565): ras-related C3 botulinum toxin substrate 1 [K04392]
116761737: LOW QUALITY PROTEIN: ras-related C3 botulinum toxin substrate 1-like [K04392]
CDC42 (116752435): cell division control protein 42 homolog [K04393]
PAK1 (116758470): serine/threonine-protein kinase PAK 1 isoform X1 [K04409; EC 2.7.11.1]
PAK2 (116753239): serine/threonine-protein kinase PAK 2 [K04410; EC 2.7.11.1]
STK4 (116740668): serine/threonine-protein kinase 4 isoform X1 [K04411]
MAPK8 (116741257): mitogen-activated protein kinase 8 isoform X1 [K04440; EC 2.7.11.24]
MAPK9 (116751302): mitogen-activated protein kinase 9 isoform X1 [K04440; EC 2.7.11.24]
MAPK10 (116754735): mitogen-activated protein kinase 10 isoform X1 [K04440; EC 2.7.11.24]
AKT2 (116743673): RAC-beta serine/threonine-protein kinase [K04456; EC 2.7.11.1]
AKT1 (116748950): RAC-alpha serine/threonine-protein kinase isoform X1 [K04456; EC 2.7.11.1]
AKT3 (116759669): RAC-gamma serine/threonine-protein kinase isoform X1 [K04456; EC 2.7.11.1]
CHUK (116741676): inhibitor of nuclear factor kappa-B kinase subunit alpha isoform X1 [K04467; EC 2.7.11.10]
RHOA (116762804): transforming protein RhoA isoform X1 [K04513]
116758168: insulin [K04526]
INSR (116751331): insulin receptor isoform X1 [K04527; EC 2.7.10.1]
GNB1 (116764574): guanine nucleotide-binding protein G(I)/G(S)/G(T) subunit beta-1 [K04536]
GNB2 (116739605): LOW QUALITY PROTEIN: guanine nucleotide-binding protein G(I)/G(S)/G(T) subunit beta-2 [K04537]
GNB4 (116753308): guanine nucleotide-binding protein subunit beta-4 isoform X1 [K04538]
GNB5 (116748817): guanine nucleotide-binding protein subunit beta-5 isoform X1 [K04539]
GNG3 (116758798): guanine nucleotide-binding protein G(I)/G(S)/G(O) subunit gamma-3 [K04540]
GNG4 (116742043): guanine nucleotide-binding protein G(I)/G(S)/G(O) subunit gamma-4 [K04541]
116743126: guanine nucleotide-binding protein G(I)\/G(S)\/G(O) subunit gamma-5-like [K04542]
GNG5 (116753058): guanine nucleotide-binding protein G(I)/G(S)/G(O) subunit gamma-5 [K04542]
116763781: guanine nucleotide-binding protein G(I)\/G(S)\/G(O) subunit gamma-5-like [K04542]
GNG7 (116752047): guanine nucleotide-binding protein G(I)/G(S)/G(O) subunit gamma-7 [K04543]
GNG8 (116743417): guanine nucleotide-binding protein G(I)/G(S)/G(O) subunit gamma-8 [K04544]
116744006: guanine nucleotide-binding protein G(I)\/G(S)\/G(O) subunit gamma-10-like [K04545]
GNG10 (116755457): guanine nucleotide-binding protein G(I)/G(S)/G(O) subunit gamma-10 [K04545]
GNG11 (116759883): guanine nucleotide-binding protein G(I)/G(S)/G(O) subunit gamma-11 isoform X1 [K04546]
GNG13 (116740969): guanine nucleotide-binding protein G(I)/G(S)/G(O) subunit gamma-13 [K04547]
GNGT1 (116759589): guanine nucleotide-binding protein G(T) subunit gamma-T1 [K04548]
GNGT2 (116745853): guanine nucleotide-binding protein G(I)/G(S)/G(O) subunit gamma-T2 [K04549]
BCL2L1 (116739841): bcl-2-like protein 1 isoform X1 [K04570]
RELA (116758150): transcription factor p65 isoform X1 [K04735]
IGF1R (116748753): insulin-like growth factor 1 receptor isoform X1 [K05087; EC 2.7.10.1]
PDGFRB (116751332): platelet-derived growth factor receptor beta isoform X1 [K05089; EC 2.7.10.1]
CSF1R (116752024): macrophage colony-stimulating factor 1 receptor [K05090; EC 2.7.10.1]
KIT (116754507): mast/stem cell growth factor receptor Kit isoform X1 [K05091; EC 2.7.10.1]
FLT3 (116743304): LOW QUALITY PROTEIN: receptor-type tyrosine-protein kinase FLT3 [K05092; EC 2.7.10.1]
FGFR2 (116741579): fibroblast growth factor receptor 2 isoform X1 [K05093; EC 2.7.10.1]
FGFR3 (116754486): fibroblast growth factor receptor 3 isoform X1 [K05094; EC 2.7.10.1]
FGFR4 (116751966): fibroblast growth factor receptor 4 isoform X1 [K05095; EC 2.7.10.1]
FLT1 (116742893): vascular endothelial growth factor receptor 1 isoform X1 [K05096; EC 2.7.10.1]
FLT4 (116752252): vascular endothelial growth factor receptor 3 isoform X1 [K05097; EC 2.7.10.1]
KDR (116754436): vascular endothelial growth factor receptor 2 isoform X1 [K05098; EC 2.7.10.1]
MET (116759279): hepatocyte growth factor receptor isoform X1 [K05099; EC 2.7.10.1]
EPHA2 (116756797): ephrin type-A receptor 2 [K05103; EC 2.7.10.1]
TEK (116755617): angiopoietin-1 receptor isoform X1 [K05121; EC 2.7.10.1]
GRIN1 (116755534): glutamate receptor ionotropic, NMDA 1 isoform X1 [K05208]
GRIN2A (116740277): glutamate receptor ionotropic, NMDA 2A isoform X1 [K05209]
GRIN2B (116760570): glutamate receptor ionotropic, NMDA 2B [K05210]
TBK1 (116760755): serine/threonine-protein kinase TBK1 isoform X1 [K05410; EC 2.7.11.10]
VEGFA (116762165): vascular endothelial growth factor A [K05448]
VEGFC (116746676): vascular endothelial growth factor C [K05449]
VEGFD (116747916): vascular endothelial growth factor D [K05449]
PDGFC (116754109): platelet-derived growth factor C isoform X1 [K05450]
PDGFD (116758674): platelet-derived growth factor D isoform X1 [K05450]
CSF1 (116756768): macrophage colony-stimulating factor 1 isoform X1 [K05453]
FLT3LG (116743695): fms-related tyrosine kinase 3 ligand isoform X1 [K05454]
IGF1 (116760902): LOW QUALITY PROTEIN: insulin-like growth factor I [K05459]
HGF (116759711): hepatocyte growth factor isoform X1 [K05460]
KITLG (116760722): kit ligand isoform X1 [K05461]
EFNA1 (116738713): ephrin-A1 [K05462]
EFNA3 (116744243): ephrin-A3 [K05462]
EFNA4 (116744249): ephrin-A4 isoform X1 [K05462]
EFNA5 (116752074): ephrin-A5 isoform X1 [K05462]
EFNA2 (116752293): ephrin-A2 isoform X1 [K05462]
ANGPT1 (116742473): angiopoietin-1 isoform X1 [K05465]
ANGPT2 (116746760): angiopoietin-2 isoform X1 [K05466]
ANGPT4 (116740279): LOW QUALITY PROTEIN: angiopoietin-4 [K05467]
AFDN (116763385): LOW QUALITY PROTEIN: afadin [K05702]
TIAM1 (116753482): T-lymphoma invasion and metastasis-inducing protein 1 isoform X1 [K05731]
PAK3 (116747530): serine/threonine-protein kinase PAK 3 isoform X1 [K05733; EC 2.7.11.1]
PAK4 (116744322): serine/threonine-protein kinase PAK 4 isoform X1 [K05734; EC 2.7.11.1]
PAK6 (116749072): serine/threonine-protein kinase PAK 6 [K05735; EC 2.7.11.1]
PAK5 (116740333): serine/threonine-protein kinase PAK 5 [K05736; EC 2.7.11.1]
PLCG2 (116744707): LOW QUALITY PROTEIN: 1-phosphatidylinositol 4,5-bisphosphate phosphodiesterase gamma-2 [K05859; EC 3.1.4.11]
PLCE1 (116741248): 1-phosphatidylinositol 4,5-bisphosphate phosphodiesterase epsilon-1 isoform X1 [K05860; EC 3.1.4.11]
SHC1 (116740554): SHC-transforming protein 1 isoform X1 [K06279]
ABL1 (116755284): tyrosine-protein kinase ABL1 isoform X1 [K06619; EC 2.7.10.2]
IKBKB (116746707): inhibitor of nuclear factor kappa-B kinase subunit beta isoform X1 [K07209; EC 2.7.11.10]
IKBKG (116747398): NF-kappa-B essential modulator isoform X1 [K07210]
116744012: tyrosine-protein phosphatase non-receptor type 11-like isoform X1 [K07293; EC 3.1.3.48]
PTPN11 (116765123): tyrosine-protein phosphatase non-receptor type 11 isoform X1 [K07293; EC 3.1.3.48]
116764531: tyrosine-protein kinase ZAP-70 [K07360; EC 2.7.10.2]
LAT (116740145): linker for activation of T-cells family member 1 isoform X1 [K07362]
GNB3 (116760197): guanine nucleotide-binding protein G(I)/G(S)/G(T) subunit beta-3 [K07825]
GNG2 (116748861): guanine nucleotide-binding protein G(I)/G(S)/G(O) subunit gamma-2 isoform X1 [K07826]
KRAS (116760326): GTPase KRas isoform X1 [K07827]
NRAS (116739088): GTPase NRas [K07828]
RRAS (116743409): ras-related protein R-Ras isoform X1 [K07829]
116750736: ras-related protein R-Ras2 [K07830]
116751676: LOW QUALITY PROTEIN: ras-related protein R-Ras2-like [K07830]
RRAS2 (116757894): ras-related protein R-Ras2 isoform X1 [K07830]
MRAS (116753175): ras-related protein M-Ras [K07831]
RALA (116759480): ras-related protein Ral-A [K07834]
RALB (116756440): ras-related protein Ral-B isoform X1 [K07835]
116753261: ras-related protein Rap-1b-like isoform X1 [K07836]
116757757: LOW QUALITY PROTEIN: ras-related protein Rap-1b-like [K07836]
RAP1B (116760187): ras-related protein Rap-1b isoform X1 [K07836]
RAC2 (116760236): ras-related C3 botulinum toxin substrate 2 isoform X1 [K07860]
RAC3 (116745822): ras-related C3 botulinum toxin substrate 3 isoform X1 [K07861]
RAB5A (116753147): ras-related protein Rab-5A isoform X1 [K07887]
RAB5B (116760342): ras-related protein Rab-5B isoform X1 [K07888]
RAB5C (116744981): ras-related protein Rab-5C [K07889]
ARF6 (116749394): ADP-ribosylation factor 6 [K07941]
RASSF5 (116749631): ras association domain-containing protein 5 isoform X1 [K08015]
RAPGEF5 (116759780): rap guanine nucleotide exchange factor 5 isoform X1 [K08019]
NF1 (116745938): neurofibromin isoform X1 [K08052]
RASA2 (116752784): LOW QUALITY PROTEIN: ras GTPase-activating protein 2 [K08053]
GAB2 (116757591): GRB2-associated-binding protein 2 [K08091]
RALGDS (116755498): ral guanine nucleotide dissociation stimulator isoform X1 [K08732]
RALBP1 (116739231): ralA-binding protein 1 isoform X1 [K08773]
TGFA (116764662): protransforming growth factor alpha isoform X1 [K08774]
ABL2 (116739683): tyrosine-protein kinase ABL2 isoform X1 [K08887; EC 2.7.10.2]
REL (116764599): proto-oncogene c-Rel [K09254]
GAB1 (116754412): GRB2-associated-binding protein 1 [K09593]
RASSF1 (116762337): ras association domain-containing protein 1 isoform X1 [K09850]
BRAP (116738909): BRCA1-associated protein isoform X1 [K10632; EC 2.3.2.27]
RASGRF2 (116751903): ras-specific guanine nucleotide-releasing factor 2 isoform X1 [K12326]
FOXO4 (116747746): forkhead box protein O4 [K12358]
RASGRP2 (116757885): RAS guanyl-releasing protein 2 isoform X1 [K12361]
RASGRP3 (116764722): ras guanyl-releasing protein 3 isoform X1 [K12362]
RASGRP4 (116743443): RAS guanyl-releasing protein 4 isoform X1 [K12363]
RASA3 (116743227): Ras GTPase-activating protein 3 [K12380]
NTF4 (116744343): neurotrophin-4 [K12457]
PLA1A (116752550): LOW QUALITY PROTEIN: phospholipase A1 member A [K13618; EC 3.1.1.111]
IGF2 (116758167): LOW QUALITY PROTEIN: insulin-like growth factor II [K13769]
KSR1 (116746257): LOW QUALITY PROTEIN: kinase suppressor of Ras 1 [K14958]
116747819: cytosolic phospholipase A2 beta isoform X1 [K16342; EC 3.1.1.4]
PLA2G4D (116748581): cytosolic phospholipase A2 delta [K16342; EC 3.1.1.4]
PLA2G4E (116748582): cytosolic phospholipase A2 epsilon [K16342; EC 3.1.1.4]
PLA2G4F (116749989): cytosolic phospholipase A2 zeta isoform X1 [K16342; EC 3.1.1.4]
PLA2G4A (116760110): cytosolic phospholipase A2 isoform X1 [K16342; EC 3.1.1.4]
PLA2G6 (116760680): 85/88 kDa calcium-independent phospholipase A2 isoform X1 [K16343; EC 3.1.1.4]
116758041: phospholipase A and acyltransferase 3 [K16817; EC 3.1.1.32, 3.1.1.4]
VEGFB (116758090): vascular endothelial growth factor B isoform X1 [K16858]
PGF (116749646): placenta growth factor isoform X1 [K16859]
PDGFB (116761017): platelet-derived growth factor subunit B isoform X1 [K17386]
SHC2 (116751918): SHC-transforming protein 2 isoform X1 [K17447]
SHC3 (116755660): SHC-transforming protein 3 [K17448]
SHC4 (116749591): SHC-transforming protein 4 isoform X1 [K17449]
RASA4B (116740071): Ras GTPase-activating protein 4 [K17630]
SYNGAP1 (116762708): Ras/Rap GTPase-activating protein SynGAP [K17631]
RASAL1 (116739110): RAS protein activator-like 1 [K17632]
RASAL2 (116752776): RAS protein activator-like 2 [K17633]
RASAL3 (116750923): RAS protein activator-like 3 [K17634]
RGL1 (116760574): ral guanine nucleotide dissociation stimulator-like 1 [K17635]
RGL2 (116762661): ral guanine nucleotide dissociation stimulator-like 2 [K17636]
EXOC2 (116761565): exocyst complex component 2 [K17637]
RIN1 (116758634): Ras and Rab interactor 1 [K17638]
FGF1 (116751451): fibroblast growth factor 1 isoform X1 [K18496]
FGF2 (116753904): LOW QUALITY PROTEIN: fibroblast growth factor 2 [K18497]
116758288: fibroblast growth factor 2 [K18497]
KSR2 (116738821): kinase suppressor of Ras 2 [K18529; EC 2.7.11.1]
SHOC2 (116741716): leucine-rich repeat protein SHOC2 [K19613]
PRKCB (116739537): protein kinase C beta type isoform X1 [K19662; EC 2.7.11.13]
PRKCG (116743766): protein kinase C gamma type [K19663; EC 2.7.11.13]
ETS2 (116752919): protein C-ets-2 isoform X1 [K21932]
FGF23 (116761246): fibroblast growth factor 23 [K22428]
FGF21 (116744336): fibroblast growth factor 21 [K22429]
FGF19 (116758422): fibroblast growth factor 19 [K22603]
RALGAPA2 (116739973): Ral GTPase-activating protein subunit alpha [K25768]
RALGAPA1 (116748906): Ral GTPase-activating protein subunit alpha [K25768]
RALGAPB (116739697): Ral GTPase-activating protein subunit beta [K25769]

This pathway is Ras signaling pathway - Phocoena sinus (vaquita).
KEGG pathway psiu04014
Class: Environmental Information Processing > Signal transduction

The Ras proteins are GTPases that function as molecular switches for signaling pathways regulating cell proliferation, survival, growth, migration, differentiation or cytoskeletal dynamism. Ras proteins transduce signals from extracellular growth factors by cycling between inactive GDP-bound and active GTP-bound states. The exchange of GTP for GDP on RAS is regulated by guanine nucleotide exchange factors (GEFs) and GTPase-activating proteins (GAPs). Activated RAS (RAS-GTP) regulates multiple cellular functions through effectors including Raf, phosphatidylinositol 3-kinase (PI3K) and Ral guanine nucleotide-dissociation stimulator (RALGDS).
